Organism: Leuconostoc kimchii IMSNU 11154, genome GCF_000092505.1 (Bacilli); 1 of 6 orthologous groups of one pathway present.

- SuhB, Archaeal fructose-1,6-bisphosphatase (COG0483; EC 3.1.3.11): LKI_RS09670 (WP_013103968.1, 261 aa)
  beta-D-fructose 1,6-bisphosphate + H2O = beta-D-fructose 6-phosphate + phosphate
Not found in this genome: PpsA (COG0574), PckA (COG1866), PckG (COG1274), Fbp (COG0158), FbpC (COG3855)

Pathway or system: Gluconeogenesis.
